CTP biosynthesis via de novo pathway in Pseudomonas nicosulfuronedens

Class: Pyrimidine metabolism. Proteins placed by automatic annotation (unreviewed entries).

Sub-pathway: UDP from UMP (UMPK route)
Step 1 of 1: UMP kinase (EC 2.7.4.22). Genes: pyrH (FAS41_12765, A0A5R9R5H8)
  UMP + ATP = UDP + ADP [RHEA:24400]

Sub-pathway: CTP from UDP
Step 2 of 2: CTP synthase (glutamine hydrolyzing) (EC 6.3.4.2). Genes: FAS41_13345 (A0A5R9R5U8)
  UTP + L-glutamine + ATP + H2O = CTP + L-glutamate + ADP + phosphate + 2 H(+) [RHEA:26426]
Step 2 of 2: CTP synthase (glutamine hydrolyzing) (EC 6.3.4.2). Genes: pyrG (FAS41_12685, A0A5R9R5I4)
  UTP + L-glutamine + ATP + H2O = CTP + L-glutamate + ADP + phosphate + 2 H(+) [RHEA:26426]
  L-glutamine + H2O = L-glutamate + NH4(+) [RHEA:15889]
  UTP + NH4(+) + ATP = CTP + ADP + phosphate + 2 H(+) [RHEA:16597]
